23S rRNA modification in Psychromicrobium lacuslunae IHBB 11108

Genome GCF_000950575.1 (Actinomycetota); 1 of 12 orthologous groups present.

- RluA, 23S rRNA- or tRNA-specific pseudouridine synthase RluA (COG0564; EC 5.4.99.28;EC 5.4.99.29): UM93_RS02915 (WP_045073546.1, 313 aa), UM93_RS12735 (WP_045075937.1, 303 aa)
  uridine(32) in tRNA = pseudouridine(32) in tRNA; uridine(746) in 23S rRNA = pseudouridine(746) in 23S rRNA
Not found in this genome: RlmE (COG0293), RlmF (COG3129), RlmH (COG1576), RlmJ (COG2961), RlmK (COG1092), RlmL (COG0116), RlmM (COG2933), RlmN (COG0820), RlhA (COG0826), MrnC (COG1939), YhaM (COG3481)
